# RNA biosynthesis > transcriptional regulation > NIN-like  transcription factor superfamily

Organism: Secale cereale
Source: MapMan bin assignment (PLAZA 5.0)

RNA biosynthesis > transcriptional regulation > NIN-like  transcription factor superfamily > transcription factor (RKD) (4):
- GWHGASIY010085
- GWHGASIY010086
- GWHGASIY020865
- GWHGASIY033145

RNA biosynthesis > transcriptional regulation > NIN-like  transcription factor superfamily > transcription factor (NLP) (10):
- GWHGASIY006863
- GWHGASIY008480
- GWHGASIY009641
- GWHGASIY009649
- GWHGASIY014544
- GWHGASIY027775
- GWHGASIY029782
- GWHGASIY030961
- GWHGASIY030962
- GWHGASIY033992

Identifier: 15.5.6
Parent bin: RNA biosynthesis > transcriptional regulation
Child terms with annotated genes: RNA biosynthesis > transcriptional regulation > NIN-like  transcription factor superfamily > transcription factor (RKD) (4); RNA biosynthesis > transcriptional regulation > NIN-like  transcription factor superfamily > transcription factor (NLP) (10)
